EMBL GEMs Hydrogenophaga pseudoflava NBRC 102511: Pentose phosphate pathway
Organism: Hydrogenophaga pseudoflava NBRC 102511
11 reactions and 11 genes.
The model file names no subsystems; reactions are grouped by the subsystem or pathway that their identifiers have in BiGG, VMH, KEGG or MetaCyc, so a group may be only a fragment of its pathway.

- Sedoheptulose 1,7-bisphosphate <-> Dihydroxyacetone phosphate + D-Erythrose 4-phosphate in the cytosol. Sedoheptulose 1,7-bisphosphate D-glyceraldehyde-3-phosphate-lyase (EC 4.1.2.13), encoded by WP_066157026.1.
- Glyceraldehyde 3-phosphate + Sedoheptulose 7-phosphate <-> D-Erythrose 4-phosphate + D-Fructose 6-phosphate in the cytosol. Transaldolase (EC 2.2.1.2), encoded by WP_066152710.1.
- D-Erythrose 4-phosphate + D-Xylulose 5-phosphate <-> D-Fructose 6-phosphate + Glyceraldehyde 3-phosphate in the cytosol. Transketolase (EC 2.2.1.1), encoded by WP_084397349.1.
- Alpha-D-Ribose 5-phosphate + D-Xylulose 5-phosphate <-> Glyceraldehyde 3-phosphate + Sedoheptulose 7-phosphate in the cytosol. Transketolase (EC 2.2.1.1), encoded by WP_084397349.1.
- Nicotinamide adenine dinucleotide phosphate + Beta D glucose 6 phosphate -> 6-phospho-D-glucono-1,5-lactone + H+ + Nicotinamide adenine dinucleotide phosphate - reduced in the cytosol. Beta-D-Glucose-6-phosphate NADP+ 1-oxoreductase (EC 1.1.1.49), encoded by WP_066150691.1.
- D-Glucose 6-phosphate + Nicotinamide adenine dinucleotide phosphate <-> 6-phospho-D-glucono-1,5-lactone + H+ + Nicotinamide adenine dinucleotide phosphate - reduced in the cytosol. Glucose 6-phosphate dehydrogenase (EC 1.1.1.49), encoded by WP_066150691.1.
- 6-phospho-D-glucono-1,5-lactone + H2O -> 6-Phospho-D-gluconate + H+ in the cytosol. 6-phosphogluconolactonase (EC 3.1.1.31), encoded by WP_066150688.1 or WP_084397614.1.
- 6-Phospho-D-gluconate -> 2-Dehydro-3-deoxy-D-gluconate 6-phosphate + H2O in the cytosol. 6-phosphogluconate dehydratase (EC 4.2.1.12), encoded by WP_066150968.1.
- 2-Dehydro-3-deoxy-D-gluconate 6-phosphate -> Glyceraldehyde 3-phosphate + Pyruvate in the cytosol. 2-dehydro-3-deoxy-phosphogluconate aldolase (EC 4.1.2.55), encoded by WP_066150684.1.
- Alpha-D-Ribose 5-phosphate <-> D-Ribulose 5-phosphate in the cytosol. Ribose-5-phosphate isomerase (EC 5.3.1.6), encoded by WP_066151381.1.
- D-Ribulose 5-phosphate <-> D-Xylulose 5-phosphate in the cytosol. Ribulose 5-phosphate 3-epimerase (EC 5.1.3.1), encoded by WP_066156600.1 or WP_066156694.1.

Genes: WP_066150684.1, WP_066150968.1, WP_066157026.1, WP_066150691.1, WP_066150688.1, WP_084397614.1, WP_066156600.1, WP_066156694.1, WP_066151381.1, WP_066152710.1, WP_084397349.1